Organism: Amniculicola lignicola CBS 123094. Proteins placed by automatic annotation (unreviewed entries).

Sub-pathway: lanosterol from farnesyl diphosphate
Step 1 of 3: squalene synthase (EC 2.5.1.21). Genes: P154DRAFT_480033 (A0A6A5X1W3)
  2 (2E,6E)-farnesyl diphosphate + NADPH + H(+) = squalene + 2 diphosphate + NADP(+) [RHEA:32295]
  2 (2E,6E)-farnesyl diphosphate + NADH + H(+) = squalene + 2 diphosphate + NAD(+) [RHEA:32299]
Step 2 of 3: squalene monooxygenase (EC 1.14.14.17). Genes: P154DRAFT_432701 (A0A6A5WHX7)
  squalene + reduced [NADPH--hemoprotein reductase] + O2 = (S)-2,3-epoxysqualene + oxidized [NADPH--hemoprotein reductase] + H2O + H(+) [RHEA:25282]

Pathway: lanosterol biosynthesis (terpene metabolism) in Amniculicola lignicola CBS 123094.
